Protein translocation > peroxisome > importomer translocation system > receptor monoubiquitination system > ubiquitin ligase component Pex12
Musa acuminata, MapMan bin assignment (PLAZA 5.0)

Identifier: 23.4.1.3.2
Parent bin: Protein translocation > peroxisome > importomer translocation system > receptor monoubiquitination system

Genes assigned to this bin (1):
- Ma05_g12710
